Organism: Candidatus Vecturithrix granuli. Proteins placed by automatic annotation (unreviewed entries).

Sub-pathway: D-ribose 5-phosphate from beta-D-ribopyranose
Step 1 of 2: D-ribose pyranase (EC 5.4.99.62). Genes: rbsD (U27_06564, A0A081C4S4)
  beta-D-ribopyranose = beta-D-ribofuranose [RHEA:25432]
Step 2 of 2: ribokinase (EC 2.7.1.15). Genes: rbsK (U27_04351, A0A081BYH9)
  D-ribose + ATP = D-ribose 5-phosphate + ADP + H(+) [RHEA:13697]

Pathway: D-ribose degradation (carbohydrate metabolism) in Candidatus Vecturithrix granuli.
